7,8-dihydroneopterin triphosphate biosynthesis in Desulfobotulus mexicanus

Class: Cofactor biosynthesis. Proteins placed by automatic annotation (unreviewed entries).

Sub-pathway: 7,8-dihydroneopterin triphosphate from GTP
Step 1 of 1: GTP cyclohydrolase I (EC 3.5.4.16). Genes: folE2 (FIM25_09835, A0A5S5MFD4)
  GTP + H2O = 7,8-dihydroneopterin 3'-triphosphate + formate + H(+) [RHEA:17473]
